A KEGG organism pathway
Organism: Mycolicibacterium alvei (Prokaryotes > Bacteria > Actinomycetota > Mycolicibacterium)
Projected from a reference pathway through KEGG orthologs, so not all of it need apply to this organism.
Only part of this genome's gene assignments is listed here.

## Interactions and regulation (reference wiring, genes placed by orthology)
- MALV_34190 [narL] induces expression of MALV_49240 [narG], narH and narI.
- Orthophosphate is linked to senX3 (relation type not given).
- senX3 activates regX3 by phosphorylation.
- regX3 induces expression of MALV_01660 [ALP], pstS and senX3.
- Potassium cation activates MALV_47400 [kdpD].
- MALV_47400 [kdpD] activates MALV_47390 [kdpE] by phosphorylation.
- MALV_47390 [kdpE] induces expression of kdpA, kdpB and kdpC.
- mprB activates mprA by phosphorylation.
- CO is linked to MALV_48410 [devS] (relation type not given).
- MALV_48410 [devS] activates MALV_48390 [devR] by phosphorylation.
- Nitric oxide is linked to MALV_48410 [devS] (relation type not given).
- Oxygen is linked to MALV_12130 [prrB]/MALV_33390 [prrB]/MALV_45160 [prrB] (relation type not given).
- MALV_12130 [prrB]/MALV_33390 [prrB]/MALV_45160 [prrB] activates prrA/MALV_33400 [prrA] by phosphorylation.
- trcS activates trcR by phosphorylation.
- mtrB activates mtrA by phosphorylation.
- mtrA induces expression of dnaA.
- glnD activates MALV_15320 [glnB].

## Genes
- MALV_50000: malate dehydrogenase [K00027; EC 1.1.1.38]
- MALV_49240: nitrate reductase subunit alpha [K00370; EC 1.7.5.1, 1.7.99.-]
- narH (MALV_49250): nitrate reductase subunit beta [K00371; EC 1.7.5.1, 1.7.99.-]
- narI (MALV_49270): nitrate reductase subunit gamma [K00374; EC 1.7.5.1, 1.7.99.-]
- MALV_09080: cytochrome ubiquinol oxidase subunit I [K00425; EC 7.1.1.7]
- cydB (MALV_09090): cytochrome D ubiquinol oxidase subunit II [K00426; EC 7.1.1.7]
- MALV_06380: acetyl-CoA acetyltransferase [K00626; EC 2.3.1.9]
- MALV_17240: acetyl-CoA acetyltransferase [K00626; EC 2.3.1.9]
- MALV_22060: acetyl-CoA acetyltransferase [K00626; EC 2.3.1.9]
- MALV_32640: acetyl-CoA acetyltransferase [K00626; EC 2.3.1.9]
- MALV_36110: acetyl-CoA acetyltransferase [K00626; EC 2.3.1.9]
- MALV_40310: hypothetical protein [K00626; EC 2.3.1.9]
- MALV_42470: acetyl-CoA acetyltransferase [K00626; EC 2.3.1.9]
- MALV_42580: acetyl-CoA acetyltransferase [K00626; EC 2.3.1.9]
- MALV_42980: acetyl-CoA acetyltransferase [K00626; EC 2.3.1.9]
- MALV_44620: acetyl-CoA acetyltransferase [K00626; EC 2.3.1.9]
- MALV_46160: acetyl-CoA acetyltransferase [K00626; EC 2.3.1.9]
- MALV_48100: putative acyl-CoA thiolase [K00626; EC 2.3.1.9]
- MALV_51230: putative acetyl-CoA acetyltransferase [K00626; EC 2.3.1.9]
- glnD (MALV_15310): bifunctional uridylyltransferase/uridylyl-removing enzyme [K00990; EC 2.7.7.59]
- MALV_01660: alkaline phosphatase [K01077; EC 3.1.3.1]
- MALV_31930: glucanase [K01179; EC 3.2.1.4]
- glsA (MALV_51170): glutaminase [K01425; EC 3.5.1.2]
- kdpA (MALV_47430): potassium-transporting ATPase potassium-binding subunit [K01546]
- kdpB (MALV_47420): potassium-transporting ATPase ATP-binding subunit [K01547; EC 7.2.2.6]
- kdpC (MALV_47410): potassium-transporting ATPase KdpC subunit [K01548]
- MALV_13320: CoA ester lyase [K01644; EC 4.1.3.34]
- MALV_49910: CoA ester lyase [K01644; EC 4.1.3.34]
- MALV_53990: putative citrate lyase beta subunit [K01644; EC 4.1.3.34]
- glnA_1 (MALV_02580): putative glutamine synthetase 2 [K01915; EC 6.3.1.2]
- glnA_2 (MALV_02660): glutamine synthetase 1 [K01915; EC 6.3.1.2]
- MALV_14100: glutamate--ammonia ligase [K01915; EC 6.3.1.2]
- pstS (MALV_44190): phosphate transport system substrate-binding protein [K02040]
- atoE (MALV_18590): short-chain fatty acids transporter [K02106]
- MALV_10290: heme A synthase [K02259; EC 1.17.99.9]
- MALV_41100: conjugal transfer protein [K02283; EC 7.4.2.8]
- dnaA (MALV_35090): chromosomal replication initiator protein [K02313]
- MALV_39770: type IV pilus assembly protein PilA [K02650]
- MALV_15320: nitrogen regulatory protein P-II 1 [K04751]
- MALV_49850: trypsin [K04771; EC 3.4.21.107]
- MALV_12840: hydrogenase [K06281; EC 1.12.99.6]
- MALV_12830: hydrogenase expression protein HypE [K06282; EC 1.12.99.6]
- MALV_19160: D-alanyl-D-alanine carboxypeptidase [K07260; EC 3.4.17.14]
- MALV_47400: sensor histidine kinase [K07646; EC 2.7.13.3]
- mprB (MALV_46500): signal transduction histidine-protein kinase/phosphatase MprB [K07653; EC 2.7.13.3]
- mtrB (MALV_19370): sensor histidine kinase MtrB [K07654; EC 2.7.13.3]
- MALV_12130: two-component sensor histidine kinase [K07655; EC 2.7.13.3]
- MALV_33390: two-component sensor histidine kinase [K07655; EC 2.7.13.3]
- MALV_45160: two-component sensor histidine kinase [K07655; EC 2.7.13.3]
- trcS (MALV_26450): two-component sensor histidine kinase [K07656; EC 2.7.13.3]
- MALV_47390: two-component system, OmpR family, KDP operon response regulator KdpE [K07667]
- mprA (MALV_46490): two-component system, OmpR family, response regulator MprA [K07669]
- mtrA (MALV_19380): two-component system, OmpR family, response regulator MtrA [K07670]
- MALV_33400: two-component system, OmpR family, response regulator PrrA [K07671]
- prrA (MALV_45170): two-component system, OmpR family, response regulator PrrA [K07671]
- trcR (MALV_26460): two-component system, OmpR family, response regulator TrcR [K07672]
- MALV_48410: histidine kinase [K07682; EC 2.7.13.3]
- MALV_34190: two-component system, NarL family, nitrate/nitrite response regulator NarL [K07684]
- MALV_48390: two-component system, NarL family, response regulator DevR [K07695]
- senX3 (MALV_27500): signal-transduction histidine kinase senX3 [K07768; EC 2.7.13.3]
- regX3 (MALV_27490): two-component system, OmpR family, response regulator RegX3 [K07776]
- vanX (MALV_43390): D-alanyl-D-alanine dipeptidase [K08641; EC 3.4.13.22]
- MALV_31740: CRP/FNR family transcriptional regulator, cyclic AMP receptor protein [K10914]
- MALV_40980: CRP/FNR family transcriptional regulator, cyclic AMP receptor protein [K10914]
- MALV_41110: tight adherence protein B [K12510]
- MALV_41120: tight adherence protein C [K12511]
- MALV_02410: protein-tyrosine-phosphatase [K25307; EC 3.1.3.48]

Name of this pathway: Two-component system - Mycolicibacterium alvei
KEGG pathway malv02020
Class: Environmental Information Processing > Signal transduction
